A KEGG organism pathway
Organism: Borreliella carolinensis (Prokaryotes > Bacteria > Spirochaetota > Borreliella)
Derived from the reference map by orthology, which does not show that the pathway is active here.

## Reactions
- Hexadecanoic acid => Palmitoyl-CoA. ATP + Hexadecanoic acid + CoA <=> AMP + Palmitoyl-CoA + Diphosphate (R01280, EC 6.2.1.3). Catalysed by long-chain-fatty-acid---CoA ligase: QIA18_00990, QIA18_03255.
- Long-chain fatty acid => Long-chain acyl-CoA. ATP + Long-chain fatty acid + CoA <=> AMP + Diphosphate + Long-chain acyl-CoA (R00390, EC 6.2.1.3). Catalysed by long-chain-fatty-acid---CoA ligase: QIA18_00990, QIA18_03255.

## Other genes on the map
- acpP (QIA18_03840): acyl carrier protein [K02078]

The pathway described above: Fatty acid biosynthesis - Borreliella carolinensis
KEGG pathway bcaz00061
Class: Metabolism > Lipid metabolism

## Modules complete in this genome
- beta-Oxidation, acyl-CoA synthesis (M00086)
